Carbohydrate metabolism > starch metabolism > biosynthesis > ISA1-ISA2 isoamylase-type starch debranching complex > component ISA1
Cucumis sativus, MapMan bin assignment (MapMan store resource 536)

Identifier: 3.2.2.6.1
Parent bin: Carbohydrate metabolism > starch metabolism > biosynthesis > ISA1-ISA2 isoamylase-type starch debranching complex

Genes assigned to this bin (1):
- csav3_1g032200
